Staphylococcus capitis ADJWO
============================

Carbohydrate-active enzymes of this genome, by CAZy family (locus or protein name [GenBank protein]).
Taxonomy ID: 29388
Lineage: cellular organisms; Bacteria; Bacillati; Bacillota; Bacilli; Caryophanales; Staphylococcaceae; Staphylococcus
Glycoside Hydrolases (GH) in 12 proteins; GlycosylTransferases (GT) in 25 proteins; Carbohydrate Esterases (CE) in 2 proteins; Carbohydrate-Binding Modules (CBM) in 4 proteins

GH1 (1): M9H33_03480 (LacG) [WVQ21211.1]
GH13 (1): M9H33_06390 [WVQ19507.1]
GH25 (1): M9H33_11745 [WVQ20499.1]
GH32 (1): M9H33_04240 [WVQ21344.1]
GH73 (5): M9H33_02985 [WVQ21116.1]; M9H33_01075 [WVQ20750.1]; M9H33_08595 [WVQ19922.1]; M9H33_05170 [WVQ21483.1]; M9H33_08760 [WVQ19952.1]
GH170 (1): M9H33_02940 [WVQ21108.1]
GHnc (2): M9H33_03970 (fragment) [WVQ21297.1]; M9H33_02375 (fragment) [WVQ21000.1]
GT2 (6): M9H33_01735 [WVQ20875.1]; M9H33_00845 (IcaA) [WVQ20705.1]; M9H33_10135 [WVQ20209.1]; M9H33_10440 [WVQ20267.1]; M9H33_02645 [WVQ21051.1]; M9H33_02145 [WVQ20955.1]
GT4 (7): M9H33_00950 (GtfA) [WVQ20725.1]; M9H33_10845 [WVQ20345.1]; M9H33_00355 (GtfA) [WVQ20612.1]; M9H33_06595 (BshA) [WVQ19548.1]; M9H33_02665 [WVQ21055.1]; M9H33_11435 [WVQ20439.1]; M9H33_12290 (GtfA) [WVQ21739.1]
GT8 (3): M9H33_00360 (GtfB) [WVQ20613.1]; M9H33_12295 (GtfB) [WVQ21740.1]; M9H33_00955 (GtfB) [WVQ20726.1]
GT26 (1): M9H33_10470 (TarA) [WVQ20272.1]
GT28 (2): M9H33_09140 [WVQ20019.1]; M9H33_06765 [WVQ19581.1]
GT51 (3): M9H33_04660 (SgtB) [WVQ21425.1]; M9H33_06635 [WVQ19556.1]; M9H33_05365 [WVQ21520.1]
GT119 (2): M9H33_08280 [WVQ19860.1]; M9H33_04025 [WVQ21308.1]
GTnc (1): M9H33_01760 [WVQ20880.1]
CE4 (1): M9H33_00835 (IcaB) [WVQ20703.1]
CE9 (1): M9H33_10150 (NagA) [WVQ20212.1]
CBM50 (2): M9H33_09890 [WVQ20162.1]; M9H33_06495 (EbpS) [WVQ19528.1]
CBM50+CBM50 (1): M9H33_10330 [WVQ20245.1]
CBM50+CBM50+CBM50 (1): M9H33_11440 [WVQ20440.1]